# Cd28
Organism: Mus musculus (translated from human by orthology)
Evidence: text mining, prediction, high-throughput screens or automatic expansion of pathway diagrams; not curated as such by hand
Identifier: P31041
Protein name: T-cell-specific surface glycoprotein CD28

Text-mined or predicted regulation:
1. Igf1r acts on Cd28 [NetworKIN; PMID 17570479]
2. Signalling regulators without a cited paper, each acts on Cd28: Lyn, Yes1 [Reactome]; Src [Li2012, Reactome]; Tec [Li2012]
3. Rel induces transcription of Cd28 [ExTRI; PMID 7486663, 9199340]
4. Aire (Autoimmune regulator) induces transcription of Cd28 [ExTRI; PMID 21746930]
5. Dnmt1 (DNA (cytosine-5)-methyltransferase 1) induces transcription of Cd28 [ExTRI; PMID 18586981]
6. Fos (Protein c-Fos) induces transcription of Cd28 [ExTRI; PMID 16785536]
7. Gata3 (Trans-acting T-cell-specific transcription factor GATA-3) induces transcription of Cd28 [ARACNe-GTEx, ExTRI, PAZAR, DoRothEA confidence D; PMID 17277157]
8. Hmga1 (High mobility group protein HMG-I/HMG-Y) induces transcription of Cd28 [ExTRI; PMID 8934574]
9. Nfatc2 (Nuclear factor of activated T-cells, cytoplasmic 2) induces transcription of Cd28 [ExTRI; PMID 9111330]
10. Nfil3 (Nuclear factor interleukin-3-regulated protein) induces transcription of Cd28 [ExTRI; PMID 23340290]
11. Nfkb2 (Nuclear factor NF-kappa-B p100 subunit) induces transcription of Cd28 [ExTRI; PMID 9268307]
12. Nr4a3 (Nuclear receptor subfamily 4 group A member 3) induces transcription of Cd28 [ExTRI; PMID 10382746]
13. Rara (Retinoic acid receptor alpha) induces transcription of Cd28 [ExTRI; PMID 17785809]
14. Transcription factors without a cited paper, each regulates transcription of Cd28: Cebpa, Ctcf, Foxa1, Gata2, Hnf4a, Mitf, Prdm14, Runx1, Stat1, Tfap2c [PAZAR, DoRothEA confidence D]; Ets1 [ARACNe-GTEx, PAZAR, DoRothEA confidence D]; Spi1 [ENCODE-proximal]; Terf2 [ReMap, DoRothEA confidence D]
15. Phosphorylation at Tyr189 by Fyn [REACH, Reactome; PMID 7568038]; Igf1r [KEA; PMID 17570479]; Src [Li2012, Reactome]; Tec [Li2012]; Lyn [Reactome]; Yes1 [Reactome]
16. Phosphorylation at Tyr207 by Lck [REACH; PMID 27460989]